Organism: Malus domestica
Source: MapMan bin assignment (PLAZA 5.0)

Genes assigned to this bin (4):
MD04G1184100 MD05G1011800 MD10G1011800 MD12G1197300

MapMan bin: Protein biosynthesis > aminoacyl-tRNA synthetase activities > glutamate-tRNA ligase
Identifier: 17.2.7
Parent bin: Protein biosynthesis > aminoacyl-tRNA synthetase activities
